Organism: Sphingobium quisquiliarum P25. Proteins placed by automatic annotation (unreviewed entries).

Sub-pathway: FAD from FMN
Step 1 of 1: FAD synthase (EC 2.7.7.2); riboflavin kinase (EC 2.7.1.26). Genes: L288_08030 (T0GWF6)
  FMN + ATP + H(+) = FAD + diphosphate [RHEA:17237]
  riboflavin + ATP = FMN + ADP + H(+) [RHEA:14357]

Pathway: FAD biosynthesis (cofactor biosynthesis) in Sphingobium quisquiliarum P25.
